L-proline biosynthesis in Amazona collaria

Class: Amino-acid biosynthesis. Proteins placed by automatic annotation (unreviewed entries).

Sub-pathway: L-glutamate 5-semialdehyde from L-glutamate
Step 2 of 2: glutamate-5-semialdehyde dehydrogenase (EC 1.2.1.41); glutamate 5-kinase (EC 2.7.2.11). Genes: ENSACOG00000010441.1 (A0A8B9FZK6), ENSACOG00000011787.1 (A0A8B9G294)
  L-glutamate 5-semialdehyde + phosphate + NADP(+) = L-glutamyl 5-phosphate + NADPH + H(+) [RHEA:19541]
  L-glutamate + ATP = L-glutamyl 5-phosphate + ADP [RHEA:14877]

Sub-pathway: L-glutamate 5-semialdehyde from L-ornithine
Step 1 of 1: ornithine aminotransferase (EC 2.6.1.13). Genes: ENSACOG00000012368.1 (A0A8B9G4K4)
  a 2-oxocarboxylate + L-ornithine = L-glutamate 5-semialdehyde + an L-alpha-amino acid [RHEA:13877]
  L-ornithine + 2-oxoglutarate = L-glutamate 5-semialdehyde + L-glutamate [RHEA:25160]

Sub-pathway: L-proline from L-glutamate 5-semialdehyde
Step 1 of 1: pyrroline-5-carboxylate reductase (EC 1.5.1.2). Genes: ENSACOG00000000003.1 (A0A8B9EWX5), ENSACOG00000009399.1 (A0A8B9FQV4)
  L-proline + NAD(+) = (S)-1-pyrroline-5-carboxylate + NADH + 2 H(+) [RHEA:14105]
  L-proline + NADP(+) = (S)-1-pyrroline-5-carboxylate + NADPH + 2 H(+) [RHEA:14109]
Step 1 of 1: pyrroline-5-carboxylate reductase (EC 1.5.1.2). Genes: ENSACOG00000009399.1 (A0A8B9FUB7)
  L-proline + NADP(+) = (S)-1-pyrroline-5-carboxylate + NADPH + 2 H(+) [RHEA:14109]
  L-proline + NAD(+) = (S)-1-pyrroline-5-carboxylate + NADH + 2 H(+) [RHEA:14105]
